# Carbohydrate metabolism > starch metabolism > degradation > hydrolysis and phosphorolysis > starch-debranching activities > isoamylase (ISA3)

Organism: Ananas comosus
Source: MapMan bin assignment (PLAZA 5.0)

Genes assigned to this bin (1):
- Aco001248

Identifier: 3.2.3.3.2.1
Parent bin: Carbohydrate metabolism > starch metabolism > degradation > hydrolysis and phosphorolysis > starch-debranching activities
